Biosynthesis of unsaturated fatty acids - Armigeres subalbatus
KEGG pathway asua01040
Organism: Armigeres subalbatus (Eukaryotes > Animals > Insects > Diptera)
Projected from a reference pathway through KEGG orthologs, so not all of it need apply to this organism.
Class: Metabolism > Lipid metabolism

## beta-Oxidation, peroxisome, VLCFA (module M00861, complete in this genome)
1) (6Z,9Z,12Z,15Z,18Z,21Z)-Tetracosahexaenoyl-CoA => (2E,6Z,9Z,12Z,15Z,18Z,21Z)-Tetracosaheptaenoyl-CoA. (6Z,9Z,12Z,15Z,18Z,21Z)-Tetracosahexaenoyl-CoA + Oxygen <=> (2E,6Z,9Z,12Z,15Z,18Z,21Z)-Tetracosaheptaenoyl-CoA + Hydrogen peroxide (R07934, EC 1.3.3.6). Catalysed by acyl-CoA oxidase: 134208675, Acox3 (134211925), 134212966, ACOX1 (134220309).
2) (2E,6Z,9Z,12Z,15Z,18Z,21Z)-Tetracosaheptaenoyl-CoA => (3R,6Z,9Z,12Z,15Z,18Z,21Z)-3-Hydroxytetracosahexaenoyl-CoA. (3R,6Z,9Z,12Z,15Z,18Z,21Z)-3-Hydroxytetracosahexaenoyl-CoA <=> (2E,6Z,9Z,12Z,15Z,18Z,21Z)-Tetracosaheptaenoyl-CoA + H2O (R07935, EC 4.2.1.119). Catalysed by (3R)-3-hydroxyacyl-CoA dehydrogenase / 3a,7a,12a-trihydroxy-5b-cholest-24-enoyl-CoA hydratase / enoyl-CoA hydratase 2: 134211961, Mfe2 (134216065).
3) (3R,6Z,9Z,12Z,15Z,18Z,21Z)-3-Hydroxytetracosahexaenoyl-CoA => (6Z,9Z,12Z,15Z,18Z,21Z)-3-Oxotetracosahexaenoyl-CoA. (3R,6Z,9Z,12Z,15Z,18Z,21Z)-3-Hydroxytetracosahexaenoyl-CoA + NAD+ <=> (6Z,9Z,12Z,15Z,18Z,21Z)-3-Oxotetracosahexaenoyl-CoA + NADH + H+ (R07936, EC 1.1.1.-). Catalysed by (3R)-3-hydroxyacyl-CoA dehydrogenase / 3a,7a,12a-trihydroxy-5b-cholest-24-enoyl-CoA hydratase / enoyl-CoA hydratase 2: 134211961, Mfe2.
4) (6Z,9Z,12Z,15Z,18Z,21Z)-3-Oxotetracosahexaenoyl-CoA => (4Z,7Z,10Z,13Z,16Z,19Z)-Docosahexaenoyl-CoA. (4Z,7Z,10Z,13Z,16Z,19Z)-Docosahexaenoyl-CoA + Acetyl-CoA <=> CoA + (6Z,9Z,12Z,15Z,18Z,21Z)-3-Oxotetracosahexaenoyl-CoA (R07937, EC 2.3.1.176). Catalysed by sterol carrier protein 2: ScpX (134213677).
5) New starting compound: (6Z,9Z,12Z,15Z,18Z)-Tetracosapentaenoyl-CoA => (2E,6Z,9Z,12Z,15Z,18Z)-Tetracosahexaenoyl-CoA. (6Z,9Z,12Z,15Z,18Z)-Tetracosapentaenoyl-CoA + Oxygen <=> (2E,6Z,9Z,12Z,15Z,18Z)-Tetracosahexaenoyl-CoA + Hydrogen peroxide (R07950, EC 1.3.3.6). Catalysed by acyl-CoA oxidase: 134208675, Acox3, 134212966, ACOX1.
6) (2E,6Z,9Z,12Z,15Z,18Z)-Tetracosahexaenoyl-CoA => (3R,6Z,9Z,12Z,15Z,18Z)-3-Hydroxytetracosapentaenoyl-CoA. (3R,6Z,9Z,12Z,15Z,18Z)-3-Hydroxytetracosapentaenoyl-CoA <=> (2E,6Z,9Z,12Z,15Z,18Z)-Tetracosahexaenoyl-CoA + H2O (R07951, EC 4.2.1.119). Catalysed by (3R)-3-hydroxyacyl-CoA dehydrogenase / 3a,7a,12a-trihydroxy-5b-cholest-24-enoyl-CoA hydratase / enoyl-CoA hydratase 2: 134211961, Mfe2.
7) (3R,6Z,9Z,12Z,15Z,18Z)-3-Hydroxytetracosapentaenoyl-CoA => (6Z,9Z,12Z,15Z,18Z)-3-Oxotetracosapentaenoyl-CoA. (3R,6Z,9Z,12Z,15Z,18Z)-3-Hydroxytetracosapentaenoyl-CoA + NAD+ <=> (6Z,9Z,12Z,15Z,18Z)-3-Oxotetracosapentaenoyl-CoA + NADH + H+ (R07952, EC 1.1.1.-). Catalysed by (3R)-3-hydroxyacyl-CoA dehydrogenase / 3a,7a,12a-trihydroxy-5b-cholest-24-enoyl-CoA hydratase / enoyl-CoA hydratase 2: 134211961, Mfe2.
8) (6Z,9Z,12Z,15Z,18Z)-3-Oxotetracosapentaenoyl-CoA => (4Z,7Z,10Z,13Z,16Z)-Docosapentaenoyl-CoA. (4Z,7Z,10Z,13Z,16Z)-Docosapentaenoyl-CoA + Acetyl-CoA <=> CoA + (6Z,9Z,12Z,15Z,18Z)-3-Oxotetracosapentaenoyl-CoA (R07953, EC 2.3.1.176). Catalysed by sterol carrier protein 2: ScpX.

## Further reactions
- Palmitoyl-CoA => 3-Oxostearoyl-CoA + CO2 + CoA. Malonyl-CoA + Palmitoyl-CoA <=> 3-Oxostearoyl-CoA + CoA + CO2 (R07758, EC 2.3.1.199). Catalysed by elongation of very long chain fatty acids protein 6: Baldspot (134211303).
- 3-Oxostearoyl-CoA + NADPH + H+ => NADP+ + 3-Hydroxyoctadecanoyl-CoA. 3-Oxostearoyl-CoA + NADPH + H+ <=> 3-Hydroxyoctadecanoyl-CoA + NADP+ (R07759, EC 1.1.1.330). Catalysed by 17beta-estradiol 17-dehydrogenase / very-long-chain 3-oxoacyl-CoA reductase: spidey (134203488), 134218111, 134218113, 134218114, 134219205, 134219206.
- 3-Hydroxyoctadecanoyl-CoA => (2E)-Octadecenoyl-CoA. 3-Hydroxyoctadecanoyl-CoA <=> (2E)-Octadecenoyl-CoA + H2O (R07760, EC 4.2.1.134). Catalysed by very-long-chain (3R)-3-hydroxyacyl-CoA dehydratase: 134226204, 134228090.
- NADPH + H+ + (2E)-Octadecenoyl-CoA => Stearoyl-CoA. (2E)-Octadecenoyl-CoA + NADPH + H+ <=> Stearoyl-CoA + NADP+ (R07761, EC 1.3.1.93). Catalysed by very-long-chain enoyl-CoA reductase: Sc2 (134224216).
- Stearoyl-CoA => Oleoyl-CoA. Stearoyl-CoA + 2 Ferrocytochrome b5 + Oxygen + 2 H+ <=> Oleoyl-CoA + 2 Ferricytochrome b5 + 2 H2O (R02222, EC 1.14.19.1). Catalysed by stearoyl-CoA desaturase (Delta-9 desaturase): 134204974, 134205079, 134205081, 134205082, 134205083, 134205985, 134226490.
- Palmitoyl-CoA => Palmitoleoyl-CoA. Palmitoyl-CoA + 2 Ferrocytochrome b5 + Oxygen + 2 H+ <=> Palmitoleoyl-CoA + 2 Ferricytochrome b5 + 2 H2O (R12173, EC 1.14.19.1). Catalysed by stearoyl-CoA desaturase (Delta-9 desaturase): 134204974, 134205079, 134205081, 134205082, 134205083, 134205985, 134226490.

## Other genes on the map
- 134215878: elongation of very long chain fatty acids protein 7-like [K10247; EC 2.3.1.199]
- 134215880: elongation of very long chain fatty acids protein 4-like [K10247; EC 2.3.1.199]
- 134213972: elongation of very long chain fatty acids protein 4-like [K10249; EC 2.3.1.199]
- 134215879: elongation of very long chain fatty acids protein 4-like [K10249; EC 2.3.1.199]
- 134219347: elongation of very long chain fatty acids protein AAEL008004-like [K10249; EC 2.3.1.199]
- 134221411: elongation of very long chain fatty acids protein 4-like [K10249; EC 2.3.1.199]
- 134221442: elongation of very long chain fatty acids protein 4-like [K10249; EC 2.3.1.199]
- 134223331: elongation of very long chain fatty acids protein 4-like [K10249; EC 2.3.1.199]
- 134211631: elongation of very long chain fatty acids protein 7-like [K10250; EC 2.3.1.199]
- sit (134213553): elongation of very long chain fatty acids protein AAEL008004 [K10250; EC 2.3.1.199]
- 134219346: elongation of very long chain fatty acids protein 7-like [K10250; EC 2.3.1.199]
- 134219992: elongation of very long chain fatty acids protein AAEL008004-like [K10250; EC 2.3.1.199]
- 134220249: elongation of very long chain fatty acids protein 7-like [K10250; EC 2.3.1.199]
- 134220694: elongation of very long chain fatty acids protein AAEL008004-like [K10250; EC 2.3.1.199]
- 134225679: elongation of very long chain fatty acids protein 7 [K10250; EC 2.3.1.199]
- Elovl7 (134225685): elongation of very long chain fatty acids protein 7 isoform X1 [K10250; EC 2.3.1.199]
- 134226600: elongation of very long chain fatty acids protein 7 [K10250; EC 2.3.1.199]
- 134226606: elongation of very long chain fatty acids protein AAEL008004 isoform X1 [K10250; EC 2.3.1.199]

## Modules complete in this genome
- Fatty acid elongation in endoplasmic reticulum (M00415)
- beta-Oxidation, peroxisome, VLCFA (M00861)
